Nicotinate and nicotinamide metabolism in Vulcanisaeta distributa (strain DSM 14429 / JCM 11212 / NBRC 100878 / IC-017)
Subsystem of Path2Models BMID000000141515, a genome-scale metabolic model of Vulcanisaeta distributa (strain DSM 14429 / JCM 11212 / NBRC 100878 / IC-017). It holds 16 reactions and 22 genes.
The model assigns no subsystems; reactions are grouped by the KEGG pathway of their KEGG reaction, so a group may be only a fragment of its pathway. Arrows are two-way because the pipeline did not curate directions.

1. Maleate cis-trans-isomerase (MNXR3385_i), EC 5.2.1.1
   fumarate(2-) <=> maleate(2-)  (intracellular)
   Genes: VDIS_RS02710

2. L-aspartate:oxygen oxidoreductase (MNXR55085_i), EC 1.4.3.16
   H(+) + hydrogen peroxide + Iminoaspartate <=> dioxygen + L-aspartate(1-)  (intracellular)
   Genes: VDIS_RS02395 or MetaCyc_GHT7_499_MONOMER

3. L-aspartate:NADP+ oxidoreductase (deaminating) (MNXR60407_i), EC 1.4.1.21
   H(+) + H(+) + Iminoaspartate + NADPH <=> L-aspartate(1-) + NADP(+)  (intracellular)
   Genes: VDIS_RS02395

4. L-aspartate:NAD+ oxidoreductase (deaminating) (MNXR55081_i), EC 1.4.1.21
   H(+) + H(+) + NADH(2-) + Iminoaspartate <=> L-aspartate(1-) + NAD(+)  (intracellular)
   Genes: VDIS_RS02395

5. deamido-NAD+:ammonia ligase (AMP-forming) (MNXR3769_i), EC 6.3.1.5, 6.3.5.1
   H(+) + diphosphate(3-) + AMP + NAD(+) <=> NH4(+) + ATP + deamido-NAD(2-)  (intracellular)
   Genes: VDIS_RS09975 or MetaCyc_GHT7_2065_MONOMER

6. ATP:nicotinamide-nucleotide adenylyltransferase (MNXR3836_i), EC 2.7.7.1, 2.7.7.18
   H(+) + nicotinate beta-D-ribonucleotide + ATP <=> diphosphate(3-) + deamido-NAD(2-)  (intracellular)
   Genes: VDIS_RS04175 or VDIS_RS09085

7. Deamido-NAD+:L-glutamine amido-ligase (AMP-forming) (MNXR33034_i), EC 6.3.1.5, 6.3.5.1
   H2O + ATP + deamido-NAD(2-) + L-glutamine zwitterion <=> H(+) + diphosphate(3-) + AMP + NAD(+) + L-glutamate  (intracellular)
   Genes: VDIS_RS09975

8. ATP:nicotinamide-nucleotide adenylyltransferase (MNXR3827_i), EC 2.7.7.1, 2.7.7.18
   H(+) + ATP + beta-nicotinamide D-ribonucleotide <=> diphosphate(3-) + NAD(+)  (intracellular)
   Genes: VDIS_RS04175 or VDIS_RS09085 or MetaCyc_GHT7_861_MONOMER or MetaCyc_GHT7_1878_MONOMER

9. ATP:NAD+ 2'-phosphotransferase (MNXR3759_i), EC 2.7.1.23
   H(+) + NADP(+) + ADP <=> ATP + NAD(+)  (intracellular)
   Genes: VDIS_RS02620 or VDIS_RS06175 or MetaCyc_GHT7_546_MONOMER or MetaCyc_GHT7_1280_MONOMER

10. NADPH:NAD+ oxidoreductase (MNXR3771_i), EC 1.6.1.1, 1.6.1.2
   NADPH + NAD(+) <=> NADH(2-) + NADP(+)  (intracellular)
   Genes: VDIS_RS02620 or VDIS_RS06175

11. NAD+ phosphohydrolase (MNXR3745_i), EC 3.6.1.22, 3.6.1.9, 6.5.1.2
   H2O + NAD(+) <=> 2 H(+) + AMP + beta-nicotinamide D-ribonucleotide  (intracellular)
   Genes: MetaCyc_GHT7_2330_MONOMER

12. Nicotinamide ribonucleotide phosphohydrolase (MNXR15016_i), EC 3.1.3.5
   H2O + beta-nicotinamide D-ribonucleotide <=> beta-nicotinamide D-riboside + phosphate  (intracellular)
   Genes: surE or MetaCyc_GHT7_1744_MONOMER

13. Nicotinate-nucleotide:pyrophosphate phosphoribosyltransferase (carboxylating) (MNXR55770_i), EC 2.4.2.19
   2 H(+) + 5-phosphoribosyl diphosphate + quinolinate(2-) <=> diphosphate(3-) + CO(2) + nicotinate beta-D-ribonucleotide  (intracellular)
   Genes: nadC or MetaCyc_GHT7_2583_MONOMER or MetaCyc_GHT7_500_MONOMER

14. Nicotinate D-ribonucleotide phosphohydrolase (MNXR3870_i), EC 3.1.3.5
   nicotinate beta-D-ribonucleotide + H2O <=> beta-D-ribosylnicotinate + phosphate  (intracellular)
   Genes: surE

15. Nicotinate D-ribonucleotide:diphosphate phosphoribosyltransferase (MNXR55749_i), EC 2.4.2.11
   H(+) + nicotinate + 5-phosphoribosyl diphosphate <=> diphosphate(3-) + nicotinate beta-D-ribonucleotide  (intracellular)
   Genes: VDIS_RS12475

16. glycerone phosphate:iminosuccinate alkyltransferase (cyclizing) (MNXR55871_i), EC 2.5.1.72
   Iminoaspartate + glycerone phosphate <=> 2 H2O + quinolinate(2-) + phosphate  (intracellular)
   Genes: nadA or MetaCyc_GHT7_498_MONOMER